# Vitamin B6 metabolism - Oceanispirochaeta crateris
KEGG pathway ock00750
Organism: Oceanispirochaeta crateris (Prokaryotes > Bacteria > Spirochaetota > Oceanispirochaeta)
Projected from a reference pathway through KEGG orthologs, so not all of it need apply to this organism.
Class: Metabolism > Metabolism of cofactors and vitamins

## Reactions
* 2-Oxo-3-hydroxy-4-phosphobutanoate <=> O-Phospho-4-hydroxy-L-threonine. O-Phospho-4-hydroxy-L-threonine + 2-Oxoglutarate <=> 2-Oxo-3-hydroxy-4-phosphobutanoate + L-Glutamate (R05085, EC 2.6.1.52). Catalysed by phosphoserine aminotransferase: serC (EXM22_04920).
* D-Ribose 5-phosphate + D-Glyceraldehyde 3-phosphate + L-Glutamine => Pyridoxal phosphate. D-Ribose 5-phosphate + D-Glyceraldehyde 3-phosphate + L-Glutamine <=> Pyridoxal phosphate + L-Glutamate + 3 H2O + Orthophosphate (R10089, EC 4.3.3.6). Catalysed by pyridoxal 5'-phosphate synthase pdxS subunit: pdxS (EXM22_16220); pyridoxal 5'-phosphate synthase pdxT subunit: pdxT (EXM22_16225).
* O-Phospho-4-hydroxy-L-threonine => 4-Hydroxy-L-threonine. O-Phospho-4-hydroxy-L-threonine + H2O <=> 4-Hydroxy-L-threonine + Orthophosphate (R05086, EC 4.2.3.1). Catalysed by threonine synthase: EXM22_08285.

## Modules complete in this genome
* Pyridoxal phosphate biosynthesis, R5P + glyceraldehyde-3P + glutamine => pyridoxal-P (M00916)
